Ethanolamine degradation in Acetoanaerobium sticklandii DSM 519

Class: Amine and polyamine degradation. Proteins placed by automatic annotation (unreviewed entries).

Member: ethanolamine ammonia-lyase (EC 4.3.1.7). Genes: eutB (CLOST_0247, E3PUB6), eutC (CLOST_0248, E3PUB7)
  ethanolamine = acetaldehyde + NH4(+) [RHEA:15313]
